A KEGG organism pathway
Organism: Clostridium cellulovorans (Prokaryotes > Bacteria > Clostridia > Clostridium)
Genes are placed on KEGG's reference pathway by orthology. The organism may not use every step.

## Reactions
* Propanoyl-CoA <=> Propenoyl-CoA. Electron-transferring flavoprotein + Propanoyl-CoA <=> Reduced electron-transferring flavoprotein + Propenoyl-CoA (R04432, EC 1.3.8.1). Catalysed by butyryl-CoA dehydrogenase: Clocel_2975.
* Propanoyl phosphate <=> Propanoyl-CoA. Propanoyl-CoA + Orthophosphate <=> Propanoyl phosphate + CoA (R00921, EC 2.3.1.8). Catalysed by phosphate acetyltransferase: Clocel_1891.
* 2-Oxobutanoate <=> Propanoyl-CoA. 2-Oxobutanoate + CoA <=> Propanoyl-CoA + Formate (R06987, EC 2.3.1.54). Catalysed by formate C-acetyltransferase: Clocel_1811.
* Propanoate <=> Propanoyl phosphate. ATP + Propanoate <=> ADP + Propanoyl phosphate (R01353, EC 2.7.2.1). Catalysed by acetate kinase: Clocel_1892.
* Acetyl-CoA => Malonyl-CoA. ATP + Acetyl-CoA + HCO3- <=> ADP + Orthophosphate + Malonyl-CoA (R00742, EC 6.4.1.2). Catalysed by acetyl-CoA carboxylase, biotin carboxylase subunit: Clocel_4136; acetyl-CoA carboxylase carboxyl transferase subunit alpha: Clocel_4134; acetyl-CoA carboxylase carboxyl transferase subunit beta: Clocel_4135; acetyl-CoA carboxylase biotin carboxyl carrier protein: Clocel_4138.
* 2-Hydroxybutanoic acid <=> 2-Oxobutanoate. 2-Hydroxybutanoic acid + NAD+ <=> 2-Oxobutanoate + NADH + H+ (R01000, EC 1.1.1.27). Catalysed by L-lactate dehydrogenase: Clocel_2700, Clocel_1533.
* Glycerone phosphate => Methylglyoxal. Glycerone phosphate <=> Methylglyoxal + Orthophosphate (R01016, EC 4.2.3.3). Catalysed by methylglyoxal synthase: Clocel_2863.
* Hydroxyacetone => Propane-1,2-diol. Propane-1,2-diol + NAD+ <=> Hydroxyacetone + NADH + H+ (R10717, EC 1.1.1.6). Catalysed by glycerol dehydrogenase: Clocel_1990.
* Propane-1,2-diol <=> (S)-Lactaldehyde. Propane-1,2-diol + NAD+ <=> (S)-Lactaldehyde + NADH + H+ (R02257, EC 1.1.1.77). Catalysed by lactaldehyde reductase: Clocel_1504.
* (S)-Lactaldehyde <=> Methylglyoxal. (S)-Lactaldehyde + NAD+ <=> Methylglyoxal + NADH + H+ (R10715, EC 1.1.1.6). Catalysed by glycerol dehydrogenase: Clocel_1990.

This pathway is Propanoate metabolism - Clostridium cellulovorans.
KEGG pathway ccb00640
Class: Metabolism > Carbohydrate metabolism
